Organism: Pedococcus dokdonensis. Proteins placed by automatic annotation (unreviewed entries).

Member. Genes: SAMN04489867_0932 (A0A1H0NFT1)
  1,2-di-(9Z-octadecenoyl)-sn-glycero-3-cytidine-5'-diphosphate + 1D-myo-inositol 3-phosphate = 1,2-di-(9Z-octadecenoyl)-sn-glycero-3-phospho-(1D-myo-inositol-3-phosphate) + CMP + H(+) [RHEA:61216]
  a CDP-1,2-diacyl-sn-glycerol + 1D-myo-inositol 3-phosphate = a 1,2-diacyl-sn-glycero-3-phospho-(1D-myo-inositol-3-phosphate) + CMP + H(+) [RHEA:60504]

Pathway: phosphatidylinositol phosphate biosynthesis (phospholipid metabolism) in Pedococcus dokdonensis.
